Organism: Sporisorium scitamineum. Proteins placed by automatic annotation (unreviewed entries).

Sub-pathway: L-homocysteine from S-adenosyl-L-homocysteine
Step 1 of 1: adenosylhomocysteinase (EC 3.13.2.1). Genes: SSCI22750.1 (A0A0F7RT50)
  S-adenosyl-L-homocysteine + H2O = L-homocysteine + adenosine [RHEA:21708]

Pathway: L-homocysteine biosynthesis (amino-acid biosynthesis) in Sporisorium scitamineum.
